RNA processing > pre-mRNA splicing > U12-type-intron-specific minor spliceosome > splicing factor (RBM48)
Oryza alta, MapMan bin assignment (PLAZA 5.0)

Identifier: 16.2.4.4
Parent bin: RNA processing > pre-mRNA splicing > U12-type-intron-specific minor spliceosome

Genes assigned to this bin (2):
- GWHGAZTO016164
- GWHGAZTO067945
